Organism: Rattus norvegicus (translated from human by orthology)
Evidence: text mining, prediction, high-throughput screens or automatic expansion of pathway diagrams; not curated as such by hand

Text-mined or predicted regulation:
- Transcription factors without a cited paper, each regulates transcription of [this gene product]: A0A8I5ZMQ8, Egr1, Foxa1, Hnf4a [PAZAR, DoRothEA confidence D]

Target: Smpx
Identifier: Q925F0
Protein name: Small muscular protein